L-phenylalanine biosynthesis in Mycobacterium aquaticum

Class: Amino-acid biosynthesis. Proteins placed by automatic annotation (unreviewed entries).

Sub-pathway: phenylpyruvate from prephenate
Step 1 of 1: prephenate dehydratase (EC 4.2.1.51). Genes: pheA (BST13_32530, A0A1X0A6L0)
  prephenate + H(+) = 3-phenylpyruvate + CO2 + H2O [RHEA:21648]
